Protein homeostasis > ubiquitin-proteasome system > ubiquitin-fold protein conjugation > MUB conjugation > ubiquitin-fold protein (MUB)
Lupinus albus, MapMan bin assignment (PLAZA 5.0)

Identifier: 19.2.2.5.1
Parent bin: Protein homeostasis > ubiquitin-proteasome system > ubiquitin-fold protein conjugation > MUB conjugation

Genes assigned to this bin (8):
- Lalb_Chr06g0175071
- Lalb_Chr21g0318451
- Lalb_Chr13g0297151
- Lalb_Chr12g0202341
- Lalb_Chr02g0159011
- Lalb_Chr07g0183591
- Lalb_Chr15g0078721
- Lalb_Chr12g0202351
